Histidine metabolism in Lysobacter concretionis Ko07 DSM 16239
Subsystem of EMBL GEMs Lysobacter concretionis Ko07 DSM 16239, a genome-scale metabolic model of Lysobacter concretionis Ko07 DSM 16239. It holds 16 reactions and 19 genes.
The model file names no subsystems; reactions are grouped by the subsystem or pathway that their identifiers have in BiGG, VMH, KEGG or MetaCyc, so a group may be only a fragment of its pathway.

1. Phosphoribosylpyrophosphate synthetase, EC 2.7.6.1
   ATP + Alpha-D-Ribose 5-phosphate <-> AMP + H+ + 5-Phospho-alpha-D-ribose 1-diphosphate  (cytosol)
   Genes: WP_036195817.1 or WP_036196083.1

2. ATP phosphoribosyltransferase, EC 2.4.2.17
   ATP + 5-Phospho-alpha-D-ribose 1-diphosphate -> Diphosphate + 1-(5-Phosphoribosyl)-ATP  (cytosol)
   Genes: WP_036193112.1

3. Phosphoribosyl-ATP pyrophosphatase, EC 3.6.1.31
   H2O + 1-(5-Phosphoribosyl)-ATP -> H+ + Diphosphate + 1-(5-Phosphoribosyl)-AMP  (cytosol)
   Genes: WP_036193116.1

4. Phosphoribosyl-AMP cyclohydrolase, EC 3.5.4.19
   H2O + 1-(5-Phosphoribosyl)-AMP -> 1-(5-Phosphoribosyl)-5-[(5-phosphoribosylamino)methylideneamino]imidazole-4-carboxamide  (cytosol)
   Genes: WP_036193116.1

5. 1-(5-phosphoribosyl)-5-[(5-phosphoribosylamino)methylideneamino)imidazole-4-carboxamide isomerase, EC 5.3.1.16
   1-(5-Phosphoribosyl)-5-[(5-phosphoribosylamino)methylideneamino]imidazole-4-carboxamide <-> 5-[(5-phospho-1-deoxyribulos-1-ylamino)methylideneamino]-1-(5-phosphoribosyl)imidazole-4-carboxamide  (cytosol)
   Genes: WP_084105420.1

6. Imidazole-glycerol-3-phosphate synthase, EC 4.1.3.-
   L-Glutamine + 5-[(5-phospho-1-deoxyribulos-1-ylamino)methylideneamino]-1-(5-phosphoribosyl)imidazole-4-carboxamide -> 5-Amino-1-(5-Phospho-D-ribosyl)imidazole-4-carboxamide + D-erythro-1-(Imidazol-4-yl)glycerol 3-phosphate + L-Glutamate + H+  (cytosol)
   Genes: WP_036193114.1 and WP_036193115.1

7. Imidazoleglycerol-phosphate dehydratase, EC 4.2.1.19
   D-erythro-1-(Imidazol-4-yl)glycerol 3-phosphate -> H2O + 3-(Imidazol-4-yl)-2-oxopropyl phosphate  (cytosol)
   Genes: WP_036193508.1

8. Histidinol-phosphate transaminase, EC 2.6.1.9
   L-Glutamate + 3-(Imidazol-4-yl)-2-oxopropyl phosphate -> 2-Oxoglutarate + L-Histidinol phosphate  (cytosol)
   Genes: WP_036193113.1

9. Histidinol-phosphatase, EC 3.1.3.15
   H2O + L-Histidinol phosphate -> L-Histidinol + Phosphate  (cytosol)
   Genes: WP_036193508.1

10. Histidinol dehydrogenase, EC 1.1.1.23
   H2O + L-Histidinol + 2 Nicotinamide adenine dinucleotide -> 3 H+ + L-Histidine + 2 Nicotinamide adenine dinucleotide - reduced  (cytosol)
   Genes: WP_084105418.1

11. Histidase r, EC 4.3.1.3
   L-Histidine -> Ammonium + Urocanate  (cytosol)
   Genes: WP_036193109.1 or WP_036194024.1 or WP_052103585.1

12. Urocanase, EC 4.2.1.49
   H2O + Urocanate -> 4-Imidazolone-5-propanoate  (cytosol)
   Genes: WP_036192843.1

13. Imidazolonepropionase, EC 3.5.2.7
   H2O + 4-Imidazolone-5-propanoate -> H+ + N-Formimidoyl-L-glutamate  (cytosol)
   Genes: WP_036192648.1 or WP_052103476.1

14. Formimidoylglutamase, EC 3.5.3.8
   H+ + H2O + N-Formimidoyl-L-glutamate -> L-Glutamate + Formamide  (cytosol)
   Genes: WP_036193664.1

15. FORGLUIH, EC 3.5.3.13
   2 H+ + H2O + N-Formimidoyl-L-glutamate -> Ammonia + N-Formyl-L-glutamate  (cytosol)
   Genes: WP_036192851.1

16. N-Formyl-L-glutamate amidohydrolase, EC 3.5.1.68
   H2O + N-Formyl-L-glutamate -> Formate + L-Glutamate + 2 H+  (cytosol)
   Genes: WP_036192780.1